Organism: Homo sapiens
Evidence: text mining, prediction, high-throughput screens or automatic expansion of pathway diagrams; not curated as such by hand

Text-mined or predicted regulation:
1. Transcription factors without a cited paper, each regulates transcription of [this gene product]: CEBPA, E2F4, EGR1, ESR1, ETS1, HNF4A, MITF [PAZAR, DoRothEA confidence D]; CTCF [ENCODE-proximal, PAZAR, DoRothEA confidence D]; CTCFL, ZBTB7A [ENCODE-proximal]

Target: REX1BD
Identifier: Q96EN9
Protein name: Required for excision 1-B domain-containing protein